phosphatidylcholine biosynthesis I

Organism: Sorghum bicolor
Source: SorghumBicolorCyc table of 20230103 (computationally predicted pathway/genome database)

Reactions in order:
1. choline + ATP => H+ + phosphocholine + ADP (EC 2.7.1.32; CHOLINE-KINASE-RXN)
   no enzyme is linked to this step in the database
2. H+ + phosphocholine + CTP => CDP-choline + diphosphate (EC 2.7.7.15; 2.7.7.15-RXN)
   enzyme: CTP:phosphocholine cytidylyltransferase, encoded by Sobic.004G058200, Sobic.007G051200, Sobic.001G282900
3. a 1,2-diacyl-sn-glycerol + CDP-choline => a phosphatidylcholine + CMP + H+ (EC 2.7.8.2; RXN-5781)
   enzyme: diacylglycerol cholinephosphotransferase, encoded by Sobic.010G187100, Sobic.010G077100, Sobic.004G016400

Genes (6): Sobic.004G058200, Sobic.007G051200, Sobic.001G282900, Sobic.010G187100, Sobic.010G077100, Sobic.004G016400

Identifier: PWY3O-450
Synonyms: CDP-choline pathway; Kennedy pathway
Pathway class: Phosphatidylcholine Biosynthesis
Evidence in the reference record: author statement, computational
References: PMID 16807089

Summary (from the reference record of this pathway):
General Background Phosphatidylcholine is one of the major constituents of membrane phospholipids in eukaryotes (see superpathway of phospholipid biosynthesis II (plants)). It is also present in the membranes of some bacteria. The phosphatidylcholine biosynthetic pathways vary among different organisms. At least four alternative routes have been reported in plants (see 1-4 below, [PMID 16666397, 16666464, 11115895, 7998981, 15147879]). Additional routes were reported in animals and yeast (see 1 and 5 below, [PMID 438165, 16246068] and reviewed in [PMID 18204095, 17010666]) and bacteria (see 1, 5 and 6 below, [PMID 10858449, 14756787] and reviewed in [PMID 14663079, 20656373]). 1) The first pathway (depicted here) is a branch of the Kennedy pathway for the de novo biosynthesis of phosphatidylethanolamine (a phosphatidylethanolamine) and phosphatidylcholine (a phosphatidylcholine) in eukaryotes (reviewed in [PMID 20503434]) (see also phosphatidylethanolamine biosynthesis II). 2) The second pathway (phosphatidylcholine biosynthesis II) depends on three consecutive N-methylation steps that are carried out on phospho-bases, phosphoethanolamine, phospho-N-methylethanolamine, and phospho-N-dimethylethanolamine. 3) The third pathway (phosphatidylcholine biosynthesis III) depends on an initial N-methylation with phospho-base phosphoethanolamine, and followed by two downstream N-methylations on phosphatidyl-bases, phosphatidyl-N-methylethanolamine and phosphatidyl-N-dimethylethanolamine. In plants, phosphatidyl-N-methylethanolamine is believed to be derived from CDP-methylethanolamine, whereas in animals, it is a direct methylation product from phosphatidylethanolamine [PMID 438165]. 4) The fourth pathway (phosphatidylcholine biosynthesis IV) depends on two N-methylations with phospho-base phosphoethanolamine and phospho-N-methylethanolamine, followed by a downstream N-methylation on phosphatidyl-base phosphatidyl-N-dimethylethanolamine. 5) The fifth pathway (phosphatidylcholine biosynthesis V) depends on the direct conversion of the phosphatidyl-base phosphatidylethanolamine to phosphatidylcholine by successive methylations. 6) The sixth pathway (phosphatidylcholine biosynthesis VI) involves a one-step direct condensation of choline with CDP-diacylglycerol to form phosphatidylcholine by the bacterial enzyme phosphatidylcholine synthase (EC 2.7.8.24). About This Pathway This pathway depends on choline kinase and on the availability of choline. Animals obtain choline, an essential nutrient, primarily from the diet. They can also produce choline by conversion of phosphatidylethanolamine to phosphatidylcholine (see 5 above) followed by catabolism of phosphatidylcholine to choline (see pathway phospholipases) (reviewed in [PMID 18204095]). The yeast Saccharomyces cerevisiae also utilizes the pathway shown here, although the methylation pathway shown in phosphatidylcholine biosynthesis V is its primary pathway. In the pathway shown here, either exogenous choline is taken up by active transport, or endogenous choline can be obtained from phosphatidylcholine turnover (reviewed in [PMID 17010666, 16246068]). It is generally accepted that plants produce phosphatidylcholine via a mixed CDP-choline and methylation pathway (in [PMID 15147879]) (see pathway superpathway of phosphatidylcholine biosynthesis). Choline kinase activity has been reported from a number of plants such as Arabidopsis [PMID 15147879], soybean [PMID 8934624] and castor bean [PMID 2925673]. In Arabidopsis, this pathway is significant when the plants are under salt stress [PMID 2925673]. In addition, this pathway has been identified in the bacterium Treponema denticola [PMID 14756787].
